Organism: Scopulibacillus darangshiensis. Proteins placed by automatic annotation (unreviewed entries).

Sub-pathway: D-fructose 6-phosphate from N-acetylneuraminate
Step 1 of 5: N-acetylneuraminate lyase (EC 4.1.3.3). Genes: nanA (EV207_1212, A0A4R2NUG7)
  aceneuramate = aldehydo-N-acetyl-D-mannosamine + pyruvate [RHEA:23296]
Step 3 of 5: N-acylglucosamine-6-phosphate 2-epimerase (EC 5.1.3.9). Genes: nanE (EV207_1211, A0A4R2NVF3)
  an N-acyl-D-glucosamine 6-phosphate = an N-acyl-D-mannosamine 6-phosphate [RHEA:23932]
Step 5 of 5: glucosamine-6-phosphate deaminase (EC 3.5.99.6). Genes: nagB (EV207_10620, A0A4R2P654)
  alpha-D-glucosamine 6-phosphate + H2O = beta-D-fructose 6-phosphate + NH4(+) [RHEA:12172]

Pathway: N-acetylneuraminate degradation (amino-sugar metabolism) in Scopulibacillus darangshiensis.
